Organism: Solanum lycopersicum
Source: MapMan bin assignment (PLAZA 5.0)

Genes assigned to this bin (1):
- LOC101246632 (uncharacterized LOC101246632)

MapMan bin: RNA processing > pre-mRNA splicing > spliceosome-associated non-snRNP factor activities > splicing regulatory kinase (PRP4K)
Identifier: 16.2.6.8
Parent bin: RNA processing > pre-mRNA splicing > spliceosome-associated non-snRNP factor activities
